Oocyte meiosis - Geospiza fortis (medium ground-finch)
KEGG pathway gfr04114
Organism: Geospiza fortis (medium ground-finch) (Eukaryotes > Animals > Birds > Passeriformes)
Genes are placed on KEGG's reference pathway by orthology. The organism may not use every step.
Class: Cellular Processes > Cell growth and death

[Interactions and regulation (reference wiring, genes placed by orthology)]
INS activates IGF1R.
IGF1 activates IGF1R.
Progesterone is linked to PGR, AR and AURKA (relation type not given).
AURKA activates CPEB1 group (CPEB1, CPEB2, CPEB4, CPEB3) by phosphorylation.
PLK1 activates CPEB1 group by phosphorylation.
MOS activates MAP2K1 by phosphorylation.
MAP2K1 activates MAPK1 by phosphorylation.
MAPK1 activates RPS6KA3 group (RPS6KA3, RPS6KA6, RPS6KA1, RPS6KA2) by phosphorylation.
RPS6KA3 group activates BUB1 by phosphorylation.
BUB1 activates MAD2L1/MAD1L1/MAD2L2.
BUB1 acts indirectly on SGO1.
MAD2L1/MAD1L1/MAD2L2 inhibits ANAPC1 group (ANAPC1, ANAPC2, CDC27, ANAPC4, ANAPC5, CDC16, ANAPC7, CDC23, ANAPC10, ANAPC13, ANAPC15, ANAPC16) by phosphorylation.
SGO1 binds the complex of PPP2R5C group (PPP2R5C, PPP2R5D, PPP2R5E, PPP2R5A) + PPP2CA/PPP2CB.
CALML4 group (CALML4, CALM2, CALM1, 102044755 [CALM]) activates PPP3CA group (PPP3CA, PPP3CB, PPP3CC, PPP3R1) and CAMK2D group (CAMK2D, CAMK2G, CAMK2A, CAMK2B).
PPP3CA group activates the complex of ANAPC1 group + CDC20 by dephosphorylation.
The complex of ANAPC1 group + CDC20 inhibits PTTG1 by ubiquitination.
PTTG1 inhibits ESPL1.
CAMK2D group inhibits FBXO43 by phosphorylation.
FBXO43 inhibits CDC20.
The complex of RBX1/CUL1/SKP1 + BTRC/FBXW11 inhibits FBXO5.
FBXO5 inhibits CDC20.
The complex of RBX1/CUL1/SKP1 + BTRC/FBXW11 inhibits FBXO43.
CCNE1/CCNE2 inhibits ANAPC1 group by phosphorylation.
PPP2CA/PPP2CB activates FBXO43 by dephosphorylation.
PLK1 inhibits FBXO43 by phosphorylation.
The complex of RBX1/CUL1/SKP1 + BTRC/FBXW11 inhibits FBXO43.
The complex of ANAPC1 group + CDC20 inhibits CCNB2 by ubiquitination.
The complex of CDK1 + CCNB2 activates SLK and CPEB1 group by phosphorylation.
SLK activates PLK1 by phosphorylation.
The complex of ANAPC1 group + CDC20 inhibits CCNB2 and PTTG1 by ubiquitination.
CDK1 inhibits FBXO43 by phosphorylation.

[Genes]
INS (102044590): insulin [K04526]
IGF1 (102032215): insulin like growth factor 1 [K05459]
IGF1R (102036037): insulin like growth factor 1 receptor [K05087; EC 2.7.10.1]
PGR (102031701): progesterone receptor [K08556]
AR (102038591): androgen receptor [K08557]
ADCY1 (102040399): adenylate cyclase 1 [K08041; EC 4.6.1.1]
ADCY2 (102038853): adenylate cyclase 2 [K08042; EC 4.6.1.1]
ADCY5 (102031760): adenylate cyclase 5 [K08045; EC 4.6.1.1]
ADCY6 (102033025): adenylate cyclase 6 [K08046; EC 4.6.1.1]
ADCY7 (102043194): adenylate cyclase 7 [K08047; EC 4.6.1.1]
ADCY8 (102037430): adenylate cyclase 8 [K08048; EC 4.6.1.1]
ADCY9 (102043312): adenylate cyclase 9 [K08049; EC 4.6.1.1]
PRKACB (102039982): protein kinase cAMP-activated catalytic subunit beta [K04345; EC 2.7.11.11]
AURKA (102036538): aurora kinase A [K11481; EC 2.7.11.1]
CPEB1 (102033124): cytoplasmic polyadenylation element binding protein 1 [K02602]
CPEB2 (102033412): cytoplasmic polyadenylation element binding protein 2 [K02602]
CPEB4 (102042839): cytoplasmic polyadenylation element binding protein 4 [K02602]
CPEB3 (102044335): cytoplasmic polyadenylation element binding protein 3 [K02602]
MOS (102032653): MOS proto-oncogene, serine/threonine kinase [K04367; EC 2.7.11.1]
MAP2K1 (102031727): mitogen-activated protein kinase kinase 1 [K04368; EC 2.7.12.2]
MAPK1 (102043401): mitogen-activated protein kinase 1 [K04371; EC 2.7.11.24]
RPS6KA3 (102034354): ribosomal protein S6 kinase A3 [K04373; EC 2.7.11.1]
RPS6KA6 (102035007): ribosomal protein S6 kinase A6 [K04373; EC 2.7.11.1]
RPS6KA1 (102038515): ribosomal protein S6 kinase A1 [K04373; EC 2.7.11.1]
RPS6KA2 (102044170): ribosomal protein S6 kinase A2 [K04373; EC 2.7.11.1]
YWHAQ (102033997): tyrosine 3-monooxygenase/tryptophan 5-monooxygenase activation protein theta [K16197]
YWHAZ (102035632): tyrosine 3-monooxygenase/tryptophan 5-monooxygenase activation protein zeta [K16197]
YWHAB (102043016): tyrosine 3-monooxygenase/tryptophan 5-monooxygenase activation protein beta [K16197]
YWHAE (102040391): tyrosine 3-monooxygenase/tryptophan 5-monooxygenase activation protein epsilon [K06630]
YWHAG (102035580): tyrosine 3-monooxygenase/tryptophan 5-monooxygenase activation protein gamma [K16198]
YWHAH (102041653): tyrosine 3-monooxygenase/tryptophan 5-monooxygenase activation protein eta [K16198]
SPDYA (102032977): speedy/RINGO cell cycle regulator family member A [K08694]
CDK1 (102034239): cyclin dependent kinase 1 [K02087; EC 2.7.11.22, 2.7.11.23]
MAPK11 (102038787): mitogen-activated protein kinase 11 [K04441; EC 2.7.11.24]
MAPK13 (102042160): mitogen-activated protein kinase 13 [K04441; EC 2.7.11.24]
MAPK12 (102043521): mitogen-activated protein kinase 12 [K04441; EC 2.7.11.24]
MAPK14 (102044158): mitogen-activated protein kinase 14 [K04441; EC 2.7.11.24]
PPP1CB (102032151): protein phosphatase 1 catalytic subunit beta [K06269; EC 3.1.3.16]
PPP1CA (102039437): serine/threonine-protein phosphatase PP1-alpha catalytic subunit [K06269; EC 3.1.3.16]
PPP1CC (102042078): protein phosphatase 1 catalytic subunit gamma [K06269; EC 3.1.3.16]
SLK (102036071): STE20 like kinase [K08836; EC 2.7.11.1]
PLK1 (102042745): polo like kinase 1 [K06631; EC 2.7.11.21]
CCNB2 (102044449): cyclin B2 [K21770]
RBX1 (102037823): ring-box 1 [K03868; EC 2.3.2.32]
CUL1 (102038503): cullin 1 [K03347]
SKP1 (102038546): S-phase kinase associated protein 1 [K03094]
BTRC (102038820): beta-transducin repeat containing E3 ubiquitin protein ligase [K03362]
FBXW11 (102045368): F-box and WD repeat domain containing 11 [K03362]
FBXO5 (102037876): F-box protein 5 [K10292]
ANAPC1 (102042185): anaphase promoting complex subunit 1 [K03348]
ANAPC2 (102042636): anaphase promoting complex subunit 2 [K03349]
CDC27 (102033810): cell division cycle 27 [K03350]
ANAPC4 (102036004): anaphase promoting complex subunit 4 [K03351]
ANAPC5 (102044742): anaphase promoting complex subunit 5 [K03352]
CDC16 (102036977): cell division cycle 16 [K03353]
ANAPC7 (102043856): anaphase promoting complex subunit 7 [K03354]
CDC23 (102038213): cell division cycle 23 [K03355]
ANAPC10 (102040249): anaphase promoting complex subunit 10 [K03357]
ANAPC13 (102032785): anaphase promoting complex subunit 13 [K12456]
ANAPC15 (102032636): anaphase promoting complex subunit 15 [K25228]
ANAPC16 (102039157): anaphase promoting complex subunit 16 [K25229]
CDC20 (102042968): cell division cycle 20 [K03363]
FBXO43 (102034792): F-box protein 43 [K10318]
PTTG1 (102036459): pituitary tumor-transforming 1 [K06635]
ESPL1 (102044437): extra spindle pole bodies like 1, separase [K02365; EC 3.4.22.49]
SMC1A (102040587): structural maintenance of chromosomes 1A [K06636]
SMC1B (102044626): structural maintenance of chromosomes 1B [K06636]
SMC3 (102035434): structural maintenance of chromosomes 3 [K06669]
BUB1 (102041853): BUB1 mitotic checkpoint serine/threonine kinase [K02178; EC 2.7.11.1]
MAD2L1 (102034691): MAD2 mitotic arrest deficient-like 1 (yeast) [K02537]
MAD2L2 (102033397): MAD2 mitotic arrest deficient-like 2 (yeast) [K13728]
MAD1L1 (102043620): MAD1 mitotic arrest deficient like 1 [K06679]
CCNE1 (102040569): cyclin E1 [K06626]
CCNE2 (102043017): cyclin E2 [K06626]
SGO1 (102042294): shugoshin 1 [K11580]
PPP2R5C (102031820): protein phosphatase 2 regulatory subunit B'gamma [K11584]
PPP2R5D (102035456): protein phosphatase 2 regulatory subunit B'delta [K11584]
PPP2R5E (102039573): protein phosphatase 2 regulatory subunit B'epsilon [K11584]
PPP2R5A (102041034): protein phosphatase 2 regulatory subunit B'alpha [K11584]
PPP2CA (102036925): protein phosphatase 2 catalytic subunit alpha [K04382; EC 3.1.3.16]
PPP2CB (102042538): protein phosphatase 2 catalytic subunit beta [K04382; EC 3.1.3.16]
PLCZ1 (102035295): phospholipase C zeta 1 [K05861; EC 3.1.4.11]
ITPR1 (102045318): inositol 1,4,5-trisphosphate receptor type 1 [K04958]
ITPR2 (102036319): inositol 1,4,5-trisphosphate receptor type 2 [K04959]
ITPR3 (102036728): inositol 1,4,5-trisphosphate receptor type 3 [K04960]
CALML4 (102033217): calmodulin like 4 [K02183]
CALM2 (102036454): calmodulin 2 [K02183]
CALM1 (102040647): calmodulin 1 [K02183]
102044755: calmodulin, striated muscle [K02183]
PPP3CA (102037137): protein phosphatase 3 catalytic subunit alpha [K04348; EC 3.1.3.16]
PPP3CB (102037249): protein phosphatase 3 catalytic subunit beta [K04348; EC 3.1.3.16]
PPP3CC (102039738): protein phosphatase 3 catalytic subunit gamma [K04348; EC 3.1.3.16]
PPP3R1 (102034017): protein phosphatase 3 regulatory subunit B, alpha [K06268]
CAMK2D (102031855): calcium/calmodulin-dependent protein kinase type II delta chain [K04515; EC 2.7.11.17]
CAMK2G (102036854): calcium/calmodulin dependent protein kinase II gamma [K04515; EC 2.7.11.17]
CAMK2A (102040653): calcium/calmodulin dependent protein kinase II alpha [K04515; EC 2.7.11.17]
CAMK2B (102041076): calcium/calmodulin dependent protein kinase II beta [K04515; EC 2.7.11.17]
